Valine, leucine and isoleucine biosynthesis - Christensenella minuta
KEGG pathway cmiu00290
Organism: Christensenella minuta (Prokaryotes > Bacteria > Clostridia > Christensenella)
Derived from the reference map by orthology, which does not show that the pathway is active here.
Class: Metabolism > Amino acid metabolism

[Valine/isoleucine biosynthesis, pyruvate => valine / 2-oxobutanoate => isoleucine (module M00019, complete in this genome)]
Step 1: Pyruvate => (S)-2-Acetolactate. (S)-2-Acetolactate + CO2 <=> 2 Pyruvate (R00226, EC 2.2.1.6). Catalysed by acetolactate synthase I/II/III large subunit: B1H56_01000, ilvB (B1H56_08535); acetolactate synthase I/III small subunit: B1H56_08530.
Step 2: (S)-2-Acetolactate <=> 3-Hydroxy-3-methyl-2-oxobutanoic acid (R05071, EC 1.1.1.86). Catalysed by ketol-acid reductoisomerase: B1H56_08525.
Step 3: 3-Hydroxy-3-methyl-2-oxobutanoic acid <=> (R)-2,3-Dihydroxy-3-methylbutanoate. (R)-2,3-Dihydroxy-3-methylbutanoate + NADP+ <=> 3-Hydroxy-3-methyl-2-oxobutanoic acid + NADPH + H+ (R04440, EC 1.1.1.86). Catalysed by ketol-acid reductoisomerase: B1H56_08525.
  Alternative to steps 2-3: (S)-2-Acetolactate => (R)-2,3-Dihydroxy-3-methylbutanoate. (R)-2,3-Dihydroxy-3-methylbutanoate + NADP+ <=> (S)-2-Acetolactate + NADPH + H+ (R04439, EC 1.1.1.86). Catalysed by ketol-acid reductoisomerase: B1H56_08525.
Step 4: (R)-2,3-Dihydroxy-3-methylbutanoate => 3-Methyl-2-oxobutanoic acid. (R)-2,3-Dihydroxy-3-methylbutanoate <=> 3-Methyl-2-oxobutanoic acid + H2O (R04441, EC 4.2.1.9). Catalysed by dihydroxy-acid dehydratase: ilvD (B1H56_08520).
Step 5: 3-Methyl-2-oxobutanoic acid => L-Valine. L-Valine + 2-Oxoglutarate <=> 3-Methyl-2-oxobutanoic acid + L-Glutamate (R01214, EC 2.6.1.42). Catalysed by branched-chain amino acid aminotransferase: B1H56_00350.
Step 6: New starting compound: 2-Oxobutanoate => (S)-2-Aceto-2-hydroxybutanoate. Pyruvate + 2-Oxobutanoate <=> (S)-2-Aceto-2-hydroxybutanoate + CO2 (R08648, EC 2.2.1.6). Catalysed by acetolactate synthase I/II/III large subunit: B1H56_01000, ilvB; acetolactate synthase I/III small subunit: B1H56_08530.
Step 7: (S)-2-Aceto-2-hydroxybutanoate <=> (R)-3-Hydroxy-3-methyl-2-oxopentanoate (R05069, EC 1.1.1.86). Catalysed by ketol-acid reductoisomerase: B1H56_08525.
Step 8: (R)-3-Hydroxy-3-methyl-2-oxopentanoate <=> (R)-2,3-Dihydroxy-3-methylpentanoate. (R)-2,3-Dihydroxy-3-methylpentanoate + NADP+ <=> (R)-3-Hydroxy-3-methyl-2-oxopentanoate + NADPH + H+ (R05068, EC 1.1.1.86). Catalysed by ketol-acid reductoisomerase: B1H56_08525.
Step 9: (R)-2,3-Dihydroxy-3-methylpentanoate => (S)-3-Methyl-2-oxopentanoic acid. (R)-2,3-Dihydroxy-3-methylpentanoate <=> (S)-3-Methyl-2-oxopentanoic acid + H2O (R05070, EC 4.2.1.9). Catalysed by dihydroxy-acid dehydratase: ilvD.
Step 10: (S)-3-Methyl-2-oxopentanoic acid => L-Isoleucine. L-Isoleucine + 2-Oxoglutarate <=> (S)-3-Methyl-2-oxopentanoic acid + L-Glutamate (R02199, EC 2.6.1.42). Catalysed by branched-chain amino acid aminotransferase: B1H56_00350.

[Leucine biosynthesis, 2-oxoisovalerate => 2-oxoisocaproate (module M00432, complete in this genome)]
Step 1: 3-Methyl-2-oxobutanoic acid + Acetyl-CoA => alpha-Isopropylmalate. alpha-Isopropylmalate + CoA <=> Acetyl-CoA + 3-Methyl-2-oxobutanoic acid + H2O (R01213, EC 2.3.3.13). Catalysed by 2-isopropylmalate synthase: B1H56_08510, B1H56_08515.
Step 2: alpha-Isopropylmalate <=> (2R,3S)-3-Isopropylmalate. alpha-Isopropylmalate <=> 2-Isopropylmaleate + H2O (R03968, EC 4.2.1.33). Catalysed by 3-isopropylmalate/(R)-2-methylmalate dehydratase large subunit: leuC (B1H56_08505); 3-isopropylmalate/(R)-2-methylmalate dehydratase small subunit: leuD (B1H56_08500). Then: (2R,3S)-3-Isopropylmalate <=> 2-Isopropylmaleate + H2O (R04001, EC 4.2.1.33). Catalysed by 3-isopropylmalate/(R)-2-methylmalate dehydratase large subunit: leuC; 3-isopropylmalate/(R)-2-methylmalate dehydratase small subunit: leuD.
Step 3: (2R,3S)-3-Isopropylmalate => 4-Methyl-2-oxopentanoate. (2R,3S)-3-Isopropylmalate + NAD+ <=> (2S)-2-Isopropyl-3-oxosuccinate + NADH + H+ (R04426, EC 1.1.1.85). Catalysed by 3-isopropylmalate dehydrogenase: leuB (B1H56_00770). Then: 4-Methyl-2-oxopentanoate + CO2 <=> (2S)-2-Isopropyl-3-oxosuccinate (R01652). Non-enzymatic.

[Isoleucine biosynthesis, pyruvate => 2-oxobutanoate (module M00535, partly present)]
Step 1: Pyruvate => (R)-2-Methylmalate. Reaction R07399. No gene is listed for this step.
Step 2: (R)-2-Methylmalate => 2-Methylmaleate. (R)-2-Methylmalate <=> 2-Methylmaleate + H2O (R03896, EC 4.2.1.35). Catalysed by 3-isopropylmalate/(R)-2-methylmalate dehydratase large subunit: leuC; 3-isopropylmalate/(R)-2-methylmalate dehydratase small subunit: leuD.
Step 3: 2-Methylmaleate => D-erythro-3-Methylmalate. 2-Methylmaleate + H2O <=> D-erythro-3-Methylmalate (R03898, EC 4.2.1.35). Catalysed by 3-isopropylmalate/(R)-2-methylmalate dehydratase large subunit: leuC; 3-isopropylmalate/(R)-2-methylmalate dehydratase small subunit: leuD.
Step 4: D-erythro-3-Methylmalate => 2-Oxobutanoate. 2-Oxobutanoate + CO2 + NADH + H+ <=> D-erythro-3-Methylmalate + NAD+ (R00994, EC 1.1.1.85). Catalysed by 3-isopropylmalate dehydrogenase: leuB.

[Further reactions]
  L-Leucine <=> 4-Methyl-2-oxopentanoate. L-Leucine + 2-Oxoglutarate <=> 4-Methyl-2-oxopentanoate + L-Glutamate (R01090, EC 2.6.1.42). Catalysed by branched-chain amino acid aminotransferase: B1H56_00350.

[Modules complete in this genome]
  Valine/isoleucine biosynthesis, pyruvate => valine / 2-oxobutanoate => isoleucine (M00019)
  Leucine biosynthesis, 2-oxoisovalerate => 2-oxoisocaproate (M00432)
